KBase model GCF_001488575.1: Transport
Organism: Halobacterium hubeiense
42 reactions and 50 genes.
The model file names no subsystems; reactions are grouped by the subsystem or pathway that their identifiers have in BiGG, VMH, KEGG or MetaCyc, so a group may be only a fragment of its pathway.

reaction | equation | compartment | EC | gene rule | PMID
rxn10344_c0: Lead (Pb+2) ABC transporter | H2O [cytosol] + ATP [cytosol] + Pb [cytosol] -> ADP [cytosol] + Phosphate [cytosol] + H+ [cytosol] + Pb [extracellular space] | several | - | HHUB_RS15510 and HHUB_RS15435 and HHUB_RS15585 and HHUB_RS15535 and HHUB_RS00555 and HHUB_RS04615 and HHUB_RS14725 and HHUB_RS14670 and HHUB_RS08110 and HHUB_RS15600 and HHUB_RS08840 and HHUB_RS15740 | -
rxn05542_c0: oligopeptide-transporting ATPase | H2O [cytosol] + ATP [cytosol] + L-alanylglycine [extracellular space] -> ADP [cytosol] + Phosphate [cytosol] + H+ [cytosol] + L-alanylglycine [cytosol] | several | 3.6.3.23, 3.A.1.5.- | (HHUB_RS00310 and HHUB_RS14445 and HHUB_RS12085 and HHUB_RS01420) or (HHUB_RS01415 and HHUB_RS12080) or HHUB_RS00315 or (HHUB_RS14415 and HHUB_RS01400 and HHUB_RS12065) | -
rxn05545_c0: Dipeptide transport via ABC system (ala-thr) | H2O [cytosol] + ATP [cytosol] + ala-L-Thr-L [extracellular space] -> ADP [cytosol] + Phosphate [cytosol] + H+ [cytosol] + ala-L-Thr-L [cytosol] | several | 3.A.1.5.- | (HHUB_RS00310 and HHUB_RS14445 and HHUB_RS12085 and HHUB_RS01420) or (HHUB_RS12080 and HHUB_RS01415) or HHUB_RS00315 or (HHUB_RS14415 and HHUB_RS01400 and HHUB_RS12065) | -
rxn11268_c0: phosphate ABC transporter permease protein | PPi [cytosol] + H+ [cytosol] -> PPi [extracellular space] + H+ [extracellular space] | several | - | HHUB_RS00605 and HHUB_RS02645 and HHUB_RS11195 and HHUB_RS11315 and HHUB_RS12310 | -
rxn05541_c0: Dipeptide transport via ABC system (ala-glu) | H2O [cytosol] + ATP [cytosol] + ala-L-glu-L [extracellular space] -> ADP [cytosol] + Phosphate [cytosol] + H+ [cytosol] + ala-L-glu-L [cytosol] | several | 3.A.1.5.- | (HHUB_RS00310 and HHUB_RS14445 and HHUB_RS12085 and HHUB_RS01420) or (HHUB_RS01415 and HHUB_RS12080) or HHUB_RS00315 or (HHUB_RS14415 and HHUB_RS01400 and HHUB_RS12065) | -
rxn05539_c0: oligopeptide-transporting ATPase | H2O [cytosol] + ATP [cytosol] + Cys-Gly [extracellular space] -> ADP [cytosol] + Phosphate [cytosol] + H+ [cytosol] + Cys-Gly [cytosol] | several | 3.6.3.23, 3.A.1.5.- | (HHUB_RS00310 and HHUB_RS14445 and HHUB_RS12085 and HHUB_RS01420) or (HHUB_RS01415 and HHUB_RS12080) or HHUB_RS00315 or (HHUB_RS14415 and HHUB_RS01400 and HHUB_RS12065) | -
rxn05466_c0: Ammonia transport via diffusion | NH3 [extracellular space] <-> NH3 [cytosol] | several | - | HHUB_RS03395 | -
rxn05535_c0: oligopeptide-transporting ATPase | H2O [cytosol] + ATP [cytosol] + Gly-Met [extracellular space] -> ADP [cytosol] + Phosphate [cytosol] + H+ [cytosol] + Gly-Met [cytosol] | several | 3.6.3.23, 3.A.1.5.- | (HHUB_RS00310 and HHUB_RS14445 and HHUB_RS12085 and HHUB_RS01420) or (HHUB_RS12080 and HHUB_RS01415) or HHUB_RS00315 or (HHUB_RS14415 and HHUB_RS01400 and HHUB_RS12065) | -
rxn10113_c0: cytochrome oxidase bo3 (ubiquinol-8: 2.5 protons) | 0.5 O2 [cytosol] + 2.5 H+ [cytosol] + Ubiquinol-8 [cytosol] -> H2O [cytosol] + 2.5 H+ [extracellular space] + Ubiquinone-8 [cytosol] | several | - | (HHUB_RS15115 and HHUB_RS15120) or sdhC [HHUB_RS07030] or HHUB_RS03540 | -
rxn05533_c0: oligopeptide-transporting ATPase | H2O [cytosol] + ATP [cytosol] + ala-L-asp-L [extracellular space] -> ADP [cytosol] + Phosphate [cytosol] + H+ [cytosol] + ala-L-asp-L [cytosol] | several | 3.6.3.23, 3.A.1.5.- | (HHUB_RS00310 and HHUB_RS14445 and HHUB_RS12085 and HHUB_RS01420) or (HHUB_RS12080 and HHUB_RS01415) or HHUB_RS00315 or (HHUB_RS14415 and HHUB_RS01400 and HHUB_RS12065) | -
rxn12850_c0: Gly-Phe ABC transporters | H2O [cytosol] + ATP [cytosol] + Gly-Phe [extracellular space] -> ADP [cytosol] + Phosphate [cytosol] + H+ [cytosol] + Gly-Phe [cytosol] | several | 3.A.1.5.- | (HHUB_RS00310 and HHUB_RS14445 and HHUB_RS12085 and HHUB_RS01420) or (HHUB_RS12080 and HHUB_RS01415) or HHUB_RS00315 or (HHUB_RS14415 and HHUB_RS01400 and HHUB_RS12065) | -
rxn05188_c0: ferrichrome transport via ABC system | H2O [cytosol] + ATP [cytosol] + Ferrichrome [extracellular space] -> ADP [cytosol] + Phosphate [cytosol] + H+ [cytosol] + Ferrichrome [cytosol] | several | - | HHUB_RS14500 | -
rxn12848_c0: Gly-Cys ABC transporters | H2O [cytosol] + ATP [cytosol] + Gly-Cys [extracellular space] -> ADP [cytosol] + Phosphate [cytosol] + H+ [cytosol] + Gly-Cys [cytosol] | several | 3.A.1.5.- | (HHUB_RS00310 and HHUB_RS14445 and HHUB_RS12085 and HHUB_RS01420) or (HHUB_RS01415 and HHUB_RS12080) or HHUB_RS00315 or (HHUB_RS14415 and HHUB_RS01400 and HHUB_RS12065) | -
rxn05547_c0: oligopeptide-transporting ATPase | H2O [cytosol] + ATP [cytosol] + Gly-Gln [extracellular space] -> ADP [cytosol] + Phosphate [cytosol] + H+ [cytosol] + Gly-Gln [cytosol] | several | 3.6.3.23, 3.A.1.5.- | (HHUB_RS00310 and HHUB_RS14445 and HHUB_RS12085 and HHUB_RS01420) or (HHUB_RS12080 and HHUB_RS01415) or HHUB_RS00315 or (HHUB_RS14415 and HHUB_RS01400 and HHUB_RS12065) | -
rxn05515_c0: ATP phosphohydrolase (vitamin B12-importing) | H2O [cytosol] + ATP [cytosol] + Vitamin B12r [extracellular space] -> ADP [cytosol] + Phosphate [cytosol] + H+ [cytosol] + Vitamin B12r [cytosol] | several | 3.6.3.33 | HHUB_RS02175 and HHUB_RS06310 and btuC [HHUB_RS06305] and HHUB_RS06300 | -
rxn05312_c0: Inorganic phosphate transporter | Phosphate [cytosol] + H+ [cytosol] -> Phosphate [extracellular space] + H+ [extracellular space] | several | 2.A.20.-.- | HHUB_RS00605 and HHUB_RS02645 and HHUB_RS11195 and HHUB_RS11315 and HHUB_RS12310 | -
rxn05315_c0: ZN2t4 | Zn2+ [cytosol] + H+ [extracellular space] + K+ [extracellular space] <-> Zn2+ [extracellular space] + H+ [cytosol] + K+ [cytosol] | several | - | HHUB_RS15640 | -
rxn12851_c0: Gly-Try ABC transporters | H2O [cytosol] + ATP [cytosol] + Gly-Tyr [extracellular space] -> ADP [cytosol] + Phosphate [cytosol] + H+ [cytosol] + Gly-Tyr [cytosol] | several | 3.A.1.5.- | (HHUB_RS00310 and HHUB_RS14445 and HHUB_RS12085 and HHUB_RS01420) or (HHUB_RS12080 and HHUB_RS01415) or HHUB_RS00315 or (HHUB_RS14415 and HHUB_RS01400 and HHUB_RS12065) | -
rxn05209_c0: Proton sodium antiport | H+ [cytosol] + Na+ [extracellular space] <-> H+ [extracellular space] + Na+ [cytosol] | several | - | (HHUB_RS02880 and HHUB_RS11560 and HHUB_RS10945) or (HHUB_RS02880 and HHUB_RS11560 and HHUB_RS10945 and arcD [HHUB_RS11555]) | -
rxn10474_c0: cobalt transport in/out via permease (no H+) | Co2+ [cytosol] <-> Co2+ [extracellular space] | several | - | corA [HHUB_RS00470] | -
rxn05544_c0: oligopeptide-transporting ATPase | H2O [cytosol] + ATP [cytosol] + Ala-Leu [extracellular space] -> ADP [cytosol] + Phosphate [cytosol] + H+ [cytosol] + Ala-Leu [cytosol] | several | 3.6.3.23, 3.A.1.5.- | (HHUB_RS00310 and HHUB_RS14445 and HHUB_RS12085 and HHUB_RS01420) or (HHUB_RS01415 and HHUB_RS12080) or HHUB_RS00315 or (HHUB_RS14415 and HHUB_RS01400 and HHUB_RS12065) | -
rxn05517_c0: cadminum transport out via antiport | H+ [extracellular space] + K+ [extracellular space] + Cd2+ [cytosol] <-> H+ [cytosol] + K+ [cytosol] + Cd2+ [extracellular space] | several | - | HHUB_RS15640 | -
rxn05537_c0: oligopeptide-transporting ATPase | H2O [cytosol] + ATP [cytosol] + gly-asp-L [extracellular space] -> ADP [cytosol] + Phosphate [cytosol] + H+ [cytosol] + gly-asp-L [cytosol] | several | 3.6.3.23 | (HHUB_RS00310 and HHUB_RS14445 and HHUB_RS12085 and HHUB_RS01420) or (HHUB_RS01415 and HHUB_RS12080) or HHUB_RS00315 or (HHUB_RS14415 and HHUB_RS01400 and HHUB_RS12065) | -
rxn05627_c0: nitrate transport in via proton symport | H+ [extracellular space] + Nitrate [extracellular space] <-> H+ [cytosol] + Nitrate [cytosol] | several | - | HHUB_RS05160 | -
rxn05201_c0: Hypoxanthine ion-coupled transport | H+ [extracellular space] + HYXN [extracellular space] <-> H+ [cytosol] + HYXN [cytosol] | several | - | HHUB_RS11515 | -
rxn05538_c0: Dipeptide transport via ABC system (gly-pro-L) | H2O [cytosol] + ATP [cytosol] + gly-pro-L [extracellular space] -> ADP [cytosol] + Phosphate [cytosol] + H+ [cytosol] + gly-pro-L [cytosol] | several | 3.A.1.5.- | (HHUB_RS00310 and HHUB_RS14445 and HHUB_RS12085 and HHUB_RS01420) or (HHUB_RS01415 and HHUB_RS12080) or HHUB_RS00315 or (HHUB_RS14415 and HHUB_RS01400 and HHUB_RS12065) | -
rxn10043_c0: cytochrome-c oxidase (H+/e- = 2) | 0.5 O2 [cytosol] + 6 H+ [cytosol] + 2 Cytochrome c2+ [cytosol] <-> H2O [cytosol] + 4 H+ [extracellular space] + 2 Cytochrome c3+ [cytosol] | several | 1.9.3.1 | HHUB_RS03075 and HHUB_RS11815 and coxB [HHUB_RS03065] and ctaD [HHUB_RS03100] | -
rxn12849_c0: Gly-Leu ABC transporters | H2O [cytosol] + ATP [cytosol] + Gly-Leu [extracellular space] -> ADP [cytosol] + Phosphate [cytosol] + H+ [cytosol] + Gly-Leu [cytosol] | several | 3.A.1.5.- | (HHUB_RS00310 and HHUB_RS14445 and HHUB_RS12085 and HHUB_RS01420) or (HHUB_RS12080 and HHUB_RS01415) or HHUB_RS00315 or (HHUB_RS14415 and HHUB_RS01400 and HHUB_RS12065) | -
rxn05223_c0: Biotin ABC transporter | H2O [cytosol] + ATP [cytosol] + BIOT [extracellular space] -> ADP [cytosol] + Phosphate [cytosol] + H+ [cytosol] + BIOT [cytosol] | several | - | HHUB_RS12250 | -
rxn05468_c0: O2 transport via diffusion | O2 [extracellular space] <-> O2 [cytosol] | several | - | - | -
rxn05187_c0: Vitamin ABC transport | H2O [cytosol] + ATP [cytosol] + Vitamin B12 [extracellular space] -> ADP [cytosol] + Phosphate [cytosol] + H+ [cytosol] + Vitamin B12 [cytosol] | several | - | HHUB_RS02175 and HHUB_RS06310 and btuC [HHUB_RS06305] and HHUB_RS06300 | -
rxn05534_c0: Dipeptide transport via ABC system (gly-glu) | H2O [cytosol] + ATP [cytosol] + gly-glu-L [extracellular space] -> ADP [cytosol] + Phosphate [cytosol] + H+ [cytosol] + gly-glu-L [cytosol] | several | - | (HHUB_RS00310 and HHUB_RS14445 and HHUB_RS12085 and HHUB_RS01420) or (HHUB_RS12080 and HHUB_RS01415) or HHUB_RS00315 or (HHUB_RS14415 and HHUB_RS01400 and HHUB_RS12065) | -
rxn05540_c0: oligopeptide-transporting ATPase | H2O [cytosol] + ATP [cytosol] + Ala-Gln [extracellular space] -> ADP [cytosol] + Phosphate [cytosol] + H+ [cytosol] + Ala-Gln [cytosol] | several | 3.6.3.23, 3.A.1.5.- | (HHUB_RS00310 and HHUB_RS14445 and HHUB_RS12085 and HHUB_RS01420) or (HHUB_RS01415 and HHUB_RS12080) or HHUB_RS00315 or (HHUB_RS14415 and HHUB_RS01400 and HHUB_RS12065) | -
rxn05536_c0: Dipeptide transport via ABC system (met-ala) | H2O [cytosol] + ATP [cytosol] + met-L-ala-L [extracellular space] -> ADP [cytosol] + Phosphate [cytosol] + H+ [cytosol] + met-L-ala-L [cytosol] | several | 3.A.1.5.- | (HHUB_RS00310 and HHUB_RS14445 and HHUB_RS12085 and HHUB_RS01420) or (HHUB_RS12080 and HHUB_RS01415) or HHUB_RS00315 or (HHUB_RS14415 and HHUB_RS01400 and HHUB_RS12065) | -
rxn05546_c0: Dipeptide transport via ABC system (gly-asn) | H2O [cytosol] + ATP [cytosol] + gly-asn-L [extracellular space] -> ADP [cytosol] + Phosphate [cytosol] + H+ [cytosol] + gly-asn-L [cytosol] | several | 3.A.1.5.- | (HHUB_RS00310 and HHUB_RS14445 and HHUB_RS12085 and HHUB_RS01420) or (HHUB_RS12080 and HHUB_RS01415) or HHUB_RS00315 or (HHUB_RS14415 and HHUB_RS01400 and HHUB_RS12065) | -
rxn05543_c0: oligopeptide-transporting ATPase | H2O [cytosol] + ATP [cytosol] + Ala-His [extracellular space] -> ADP [cytosol] + Phosphate [cytosol] + H+ [cytosol] + Ala-His [cytosol] | several | 3.6.3.23, 3.A.1.5.- | (HHUB_RS00310 and HHUB_RS14445 and HHUB_RS12085 and HHUB_RS01420) or (HHUB_RS12080 and HHUB_RS01415) or HHUB_RS00315 or (HHUB_RS14415 and HHUB_RS01400 and HHUB_RS12065) | -
rxn05467_c0: CO2 transporter via diffusion | CO2 [extracellular space] <-> CO2 [cytosol] | several | - | - | -
rxn10473_c0: chlorideion transport out via diffusion | Cl- [extracellular space] -> Cl- [cytosol] | several | - | - | -
rxn10481_c0: Copper transport via ABC system | H2O [cytosol] + ATP [cytosol] + Cu2+ [extracellular space] -> ADP [cytosol] + Phosphate [cytosol] + Cu2+ [cytosol] + H+ [cytosol] | several | - | HHUB_RS15435 and HHUB_RS15510 and HHUB_RS15585 and HHUB_RS15535 and HHUB_RS00555 and HHUB_RS04615 and HHUB_RS08840 and HHUB_RS14725 and HHUB_RS08110 and HHUB_RS15600 and HHUB_RS14670 and HHUB_RS15740 | -
rxn05528_c0: Copper-transporting ATPase | H2O [cytosol] + ATP [cytosol] + Cu2+ [cytosol] -> ADP [cytosol] + Phosphate [cytosol] + Cu2+ [extracellular space] + H+ [cytosol] | several | 3.6.3.-, 3.6.3.4, 3.A.3.-.- | HHUB_RS15435 and HHUB_RS15510 and HHUB_RS15585 and HHUB_RS15535 and HHUB_RS00555 and HHUB_RS04615 and HHUB_RS08840 and HHUB_RS14725 and HHUB_RS08110 and HHUB_RS15600 and HHUB_RS14670 and HHUB_RS15740 | -
rxn10571_c0: Mg2+-importing ATPase | H2O [cytosol] + ATP [cytosol] + Mg [extracellular space] -> ADP [cytosol] + Phosphate [cytosol] + H+ [cytosol] + Mg [cytosol] | several | 3.6.3.2, 7.2.2.m | - | -
rxn05616_c0: magnesium transport in/out via permease (no H+) | Mg [cytosol] <-> Mg [extracellular space] | several | 1.A.35.-.- | corA [HHUB_RS00470] | -

Genes: HHUB_RS15510, HHUB_RS15435, HHUB_RS15585, HHUB_RS15535, HHUB_RS00555, HHUB_RS04615, HHUB_RS14725, HHUB_RS14670, HHUB_RS08110, HHUB_RS15600, HHUB_RS08840, HHUB_RS15740, HHUB_RS00310, HHUB_RS14445, HHUB_RS12085, HHUB_RS01420, HHUB_RS01415, HHUB_RS12080, HHUB_RS00315, HHUB_RS14415, HHUB_RS01400, HHUB_RS12065, HHUB_RS00605, HHUB_RS02645, HHUB_RS11195, HHUB_RS11315, HHUB_RS12310, HHUB_RS03395, HHUB_RS15115, HHUB_RS15120, sdhC, HHUB_RS03540, HHUB_RS14500, HHUB_RS02175, HHUB_RS06310, btuC, HHUB_RS06300, HHUB_RS15640, HHUB_RS02880, HHUB_RS11560, HHUB_RS10945, arcD, corA, HHUB_RS05160, HHUB_RS11515, HHUB_RS03075, HHUB_RS11815, coxB, ctaD, HHUB_RS12250